AGORA2 Propionibacterium namnetense SK182B JCVI: Purine catabolism
Organism: Propionibacterium namnetense SK182B JCVI
10 reactions and 8 genes.
Reactions are grouped by the subsystem they have in other AGORA2 strains.

reaction | equation | compartment | EC | gene rule | PMID
5aizc decarboxylase | 5-amino-1-(5-phospho-D-ribosyl)imidazole-4-carboxylate + H+ → 5-amino-1-(5-phospho-D-ribosyl)imidazole + CO2 | cytoplasm | 4.1.1.21 | (HMPREF1162_RS05000 and HMPREF1162_RS04995) or HMPREF1162_RS04995 or HMPREF1162_RS05000 | -
Adenosine Deaminase | Adenosine + H2O + H+ → Inosine + Ammonium | cytoplasm | 3.5.4.4 | HMPREF1162_RS04050 | -
Purine-Nucleoside Phosphorylase (Inosine) | Inosine + phosphate ⇌ Hypoxanthine + alpha-D-Ribose 1-phosphate | cytoplasm | 2.4.2.1, 2.4.2.15 | HMPREF1162_RS09240 | -
Purine-Nucleoside Phosphorylase (Deoxyinosine) | Deoxyinosine + phosphate ⇌ 2-Deoxy-D-ribose 1-phosphate + Hypoxanthine | cytoplasm | 2.4.2.1, 2.4.2.4 | HMPREF1162_RS09240 | -
Purine-Nucleoside Phosphorylase (Deoxyadenosine) | 2-deoxyadenosine + phosphate ⇌ 2-Deoxy-D-ribose 1-phosphate + Adenine | cytoplasm | 2.4.2.1 | HMPREF1162_RS09240 | -
Purine-Nucleoside Phosphorylase (Deoxyguanosine) | Deoxyguanosine + phosphate ⇌ 2-Deoxy-D-ribose 1-phosphate + Guanine | cytoplasm | 2.4.2.1, 2.4.2.4 | HMPREF1162_RS09240 | -
Purine-Nucleoside Phosphorylase (Guanosine) | Guanosine + phosphate ⇌ Guanine + alpha-D-Ribose 1-phosphate | cytoplasm | 2.4.2.1, 2.4.2.15 | HMPREF1162_RS09240 | -
adenosine hydrolase | Adenosine + H2O → Adenine + D-ribose | cytoplasm | 3.2.2.8 | HMPREF1162_RS11060 | -
5-Nucleotidase (IMP) | H2O + IMP → Inosine + phosphate | cytoplasm | 3.1.3.5, 3.1.3.99 | HMPREF1162_RS12445 | -
Xanthine phosphoribosyltransferase, reversible | Diphosphate + Xanthosine 5-phosphate ⇌ 5-Phospho-alpha-D-ribose 1-diphosphate + Xanthine | cytoplasm | 2.4.2.22, 2.4.2.8 | HMPREF1162_RS06400 or HMPREF1162_RS05645 | -

Genes: HMPREF1162_RS05000, HMPREF1162_RS04995, HMPREF1162_RS04050, HMPREF1162_RS11060, HMPREF1162_RS12445, HMPREF1162_RS09240, HMPREF1162_RS06400, HMPREF1162_RS05645